Organism: Desmodus rotundus. Proteins placed by automatic annotation (unreviewed entries).

Sub-pathway: GDP-L-fucose from GDP-alpha-D-mannose
Step 1 of 2: GDP-mannose 4,6-dehydratase (EC 4.2.1.47). Genes: K9IXI0
  GDP-alpha-D-mannose = GDP-4-dehydro-alpha-D-rhamnose + H2O [RHEA:23820]

Not placed at a step:
Other members. Genes: K9IX97

Pathway: GDP-L-fucose biosynthesis via de novo pathway (nucleotide-sugar biosynthesis) in Desmodus rotundus.
